Organism: Spirodela polyrhiza
Source: MapMan bin assignment (MapMan store resource 545)

Ligase (2):
spipo12g0008500, spipo12g0010800

Ligase (2):
spipo16g0038300, spipo3g0072500

Ligase (2):
spipo4g0067500, spipo15g0036900

Ligase (2):
spipo19g0024100, spipo3g0076200

Ligase (3):
spipo2g0073500, spipo2g0073800, spipo6g0005000

Ligase (4):
spipo2g0091700, spipo6g0058700, spipo2g0077700, spipo3g0100000

Ligase (1):
spipo7g0057900

Ligase heterodimer (2):
spipo14g0013600, spipo7g0060900

Ligase (2):
spipo4g0036500, spipo2g0003800

Ligase (2):
spipo11g0004600, spipo2g0003200

Ligase (2):
spipo12g0032900, spipo10g0042400

Ligase (2):
spipo3g0026000, spipo8g0040600

Ligase (2):
spipo0g0064700, spipo30g0001000

Ligase (2):
spipo2g0002700, spipo6g0028400

Ligase (3):
spipo1g0082000, spipo3g0057700, spipo7g0057300

Ligase (2):
spipo28g0025700, spipo7g0039000

Ligase (2):
spipo25g0013500, spipo6g0019100

Ligase (1):
spipo0g0045900

Ligase (2):
spipo10g0019500, spipo4g0034700

Amidotransferase complex (3):
spipo4g0022800, spipo17g0045800, spipo3g0087000

Ligase (3):
spipo0g0017000, spipo5g0068600, spipo11g0021300

MapMan bin: Protein biosynthesis > aminoacyl-tRNA synthetase activities
Identifier: 17.2
Parent bin: Protein biosynthesis
Child terms with annotated genes: Protein biosynthesis > aminoacyl-tRNA synthetase activities > alanine-tRNA ligase (2); Protein biosynthesis > aminoacyl-tRNA synthetase activities > histidine-tRNA ligase (2); Protein biosynthesis > aminoacyl-tRNA synthetase activities > isoleucine-tRNA ligase (2); Protein biosynthesis > aminoacyl-tRNA synthetase activities > leucine-tRNA ligase (2); Protein biosynthesis > aminoacyl-tRNA synthetase activities > lysine-tRNA ligase (3); Protein biosynthesis > aminoacyl-tRNA synthetase activities > methionine-tRNA ligase (4); Protein biosynthesis > aminoacyl-tRNA synthetase activities > phenylalanine-tRNA ligase (1); Protein biosynthesis > aminoacyl-tRNA synthetase activities > phenylalanine-tRNA ligase heterodimer (2); Protein biosynthesis > aminoacyl-tRNA synthetase activities > proline-tRNA ligase (2); Protein biosynthesis > aminoacyl-tRNA synthetase activities > serine-tRNA ligase (2); Protein biosynthesis > aminoacyl-tRNA synthetase activities > threonine-tRNA ligase (2); Protein biosynthesis > aminoacyl-tRNA synthetase activities > tryptophan-tRNA ligase (2); Protein biosynthesis > aminoacyl-tRNA synthetase activities > tyrosine-tRNA ligase (2); Protein biosynthesis > aminoacyl-tRNA synthetase activities > valine-tRNA ligase (2); Protein biosynthesis > aminoacyl-tRNA synthetase activities > asparagine-tRNA ligase (3); Protein biosynthesis > aminoacyl-tRNA synthetase activities > aspartate-tRNA ligase (2); Protein biosynthesis > aminoacyl-tRNA synthetase activities > cysteine-tRNA ligase (2); Protein biosynthesis > aminoacyl-tRNA synthetase activities > glutamine-tRNA ligase (1); Protein biosynthesis > aminoacyl-tRNA synthetase activities > glutamate-tRNA ligase (2); Protein biosynthesis > aminoacyl-tRNA synthetase activities > glutamyl-tRNA-dependent amidotransferase complex (3); Protein biosynthesis > aminoacyl-tRNA synthetase activities > glycine-tRNA ligase (3)
